Organism: Paenirhizobium naphthalenivorans. Proteins placed by automatic annotation (unreviewed entries).

Sub-pathway: L-ornithine and urea from L-arginine
Step 1 of 1: arginase (EC 3.5.3.1). Genes: argI1 (RNA01_27090, A0A512HJZ8)
  L-arginine + H2O = urea + L-ornithine [RHEA:20569]

Pathway: urea cycle (nitrogen metabolism) in Paenirhizobium naphthalenivorans.
